MapMan bin: External stimuli response > light > UV-A/blue light > cryptochrome-mediated photoperception > cryptochrome-signalling inhibitor (BIC)
Species: Triticum turgidum
Database: MapMan bin assignment (PLAZA 5.0)
Identifier: 26.1.2.1.3
Parent bin: External stimuli response > light > UV-A/blue light > cryptochrome-mediated photoperception

Genes assigned to this bin (2):
- TRITD2Av1G179290
- TRITD2Bv1G147820
